Polyprenyl Metabolism in Parvularcula bermudensis HTCC2503
Subsystem of EMBL GEMs Parvularcula bermudensis HTCC2503, a genome-scale metabolic model of Parvularcula bermudensis HTCC2503. It holds 3 reactions and 2 genes.
The model file names no subsystems; reactions are grouped by the subsystem or pathway that their identifiers have in BiGG, VMH, KEGG or MetaCyc, so a group may be only a fragment of its pathway.

- Farnesyl diphosphate + 7 Isopentenyl diphosphate => 7 Diphosphate + All trans Decaprenyl diphosphate in the cytosol. Decaprenyl synthase (EC 2.5.1.91), no gene assigned.
- Isopentenyl diphosphate + All trans Decaprenyl diphosphate => Diphosphate + Undecaprenyl diphosphate in the cytosol. Undecaprenyl-diphosphate synthase, encoded by WP_013299546.1.
- 2-C-methyl-D-erythritol 2,4-cyclodiphosphate + H+ => 1-hydroxy-2-methyl-2-(E)-butenyl 4-diphosphate + H2O in the cytosol. 2C-methyl-D-erythritol 2,4 cyclodiphosphate dehydratase, encoded by WP_013301030.1.

Genes: WP_013301030.1, WP_013299546.1